A KEGG organism pathway
Organism: Mycobacterium marinum M (Prokaryotes > Bacteria > Actinomycetota > Mycobacterium)
Projected from a reference pathway through KEGG orthologs, so not all of it need apply to this organism.

## Genes
  rfe (MMAR_4095): undecapaprenyl-phosphate alpha-N-acetylglucosaminyltransferase Rfe [K02851; EC 2.7.8.33, 2.7.8.35]

Name of this pathway: O-Antigen repeat unit biosynthesis - Mycobacterium marinum M
KEGG pathway mmi00542
Class: Metabolism > Glycan biosynthesis and metabolism
